Peroxisome - Paenimyroides aestuarii
KEGG pathway paae04146
Organism: Paenimyroides aestuarii (Prokaryotes > Bacteria > Bacteroidota > Paenimyroides)
The steps and any description are KEGG's general ones. This genome's genes are matched to them by orthology.
Class: Cellular Processes > Transport and catabolism

Genes:
NPX36_13605: long-chain fatty acid--CoA ligase [K01897; EC 6.2.1.3]
NPX36_09270: mevalonate kinase [K00869; EC 2.7.1.36]
NPX36_06775: NADP-dependent isocitrate dehydrogenase [K00031; EC 1.1.1.42]
NPX36_13720: NADP-dependent isocitrate dehydrogenase [K00031; EC 1.1.1.42]
NPX36_08815: hydroxymethylglutaryl-CoA lyase [K01640; EC 4.1.3.4]
NPX36_04460: catalase [K03781; EC 1.11.1.6]
NPX36_02145: superoxide dismutase [K04564; EC 1.15.1.1]
NPX36_09010: superoxide dismutase [K04564; EC 1.15.1.1]
